Organism: Maricaulis salignorans. Proteins placed by automatic annotation (unreviewed entries).

Sub-pathway: chorismate from D-erythrose 4-phosphate and phosphoenolpyruvate
Step 2 of 7: 3-dehydroquinate synthase (EC 4.2.3.4). Genes: aroB (SAMN04488568_102235, A0A1G9N747)
  7-phospho-2-dehydro-3-deoxy-D-arabino-heptonate = 3-dehydroquinate + phosphate [RHEA:21968]
Step 3 of 7: 3-dehydroquinate dehydratase (EC 4.2.1.10). Genes: aroQ (SAMN04488568_11554, A0A1G9UK38)
  3-dehydroquinate = 3-dehydroshikimate + H2O [RHEA:21096]
Step 4 of 7: shikimate dehydrogenase (NADP(+)) (EC 1.1.1.25). Genes: aroE (SAMN04488568_10673, A0A1G9R523)
  shikimate + NADP(+) = 3-dehydroshikimate + NADPH + H(+) [RHEA:17737]
Step 5 of 7: shikimate kinase (EC 2.7.1.71). Genes: aroK (SAMN04488568_102234, A0A1G9N6C6)
  shikimate + ATP = 3-phosphoshikimate + ADP + H(+) [RHEA:13121]
Step 6 of 7: 3-phosphoshikimate 1-carboxyvinyltransferase (EC 2.5.1.19). Genes: aroA (SAMN04488568_11049, A0A1G9SRR1)
  3-phosphoshikimate + phosphoenolpyruvate = 5-O-(1-carboxyvinyl)-3-phosphoshikimate + phosphate [RHEA:21256]
Step 7 of 7: chorismate synthase (EC 4.2.3.5). Genes: aroC (SAMN04488568_104211, A0A1G9Q8Z0)
  5-O-(1-carboxyvinyl)-3-phosphoshikimate = chorismate + phosphate [RHEA:21020]

Pathway: chorismate biosynthesis (metabolic intermediate biosynthesis) in Maricaulis salignorans.
